Organism: Durio zibethinus
Source: MapMan bin assignment (PLAZA 5.0)

SWI-B complexes (5):
Duzib052G0022, Duzib132G0744, Duzib177G0213, Duzib177G0432, Duzib205G1900

Plastid nucleoid-associated activities (4):
Duzib268G1404, Duzib248G0112, Duzib114G0110, Duzib128G0427

MapMan bin: Chromatin organisation > organelle machinery
Identifier: 12.6
Parent bin: Chromatin organisation
Child terms with annotated genes: Chromatin organisation > organelle machinery > SWI-B chromatin-remodeling complexes (5); Chromatin organisation > organelle machinery > plastid nucleoid-associated activities (4)
